Organism: Streptomyces agglomeratus. Proteins placed by automatic annotation (unreviewed entries).

Sub-pathway: 5-phospho-alpha-D-ribose 1-diphosphate from D-ribose 5-phosphate (route I)
Step 1 of 1: ribose-phosphate diphosphokinase (EC 2.7.6.1). Genes: prs (AS594_20460, A0A1E5PAK7)
  D-ribose 5-phosphate + ATP = 5-phospho-alpha-D-ribose 1-diphosphate + AMP + H(+) [RHEA:15609]

Pathway: 5-phospho-alpha-D-ribose 1-diphosphate biosynthesis (metabolic intermediate biosynthesis) in Streptomyces agglomeratus.
